Organism: Talaromyces marneffei ATCC 18224. Proteins placed by automatic annotation (unreviewed entries).

Sub-pathway: L-kynurenine from L-tryptophan
Step 2 of 2: arylformamidase (EC 3.5.1.9). Genes: PMAA_044350 (B6QRX8)
  N-formyl-L-kynurenine + H2O = L-kynurenine + formate + H(+) [RHEA:13009]

Pathway: L-tryptophan degradation via kynurenine pathway (amino-acid degradation) in Talaromyces marneffei ATCC 18224.
